Organism: Colletotrichum gloeosporioides. Proteins placed by automatic annotation (unreviewed entries).

Sub-pathway: FMN from riboflavin (ATP route)
Step 1 of 1: riboflavin kinase (EC 2.7.1.26). Genes: GCG54_00007560 (A0A8H4CQ49), GCG54_00002631 (A0A8H4CUI4)
  riboflavin + ATP = FMN + ADP + H(+) [RHEA:14357]

Pathway: FMN biosynthesis (cofactor biosynthesis) in Colletotrichum gloeosporioides.
